CDP-diacylglycerol biosynthesis in Cochlearius cochlearius

Class: Phospholipid metabolism. Proteins placed by automatic annotation (unreviewed entries).

Sub-pathway: CDP-diacylglycerol from sn-glycerol 3-phosphate
Step 3 of 3: phosphatidate cytidylyltransferase (EC 2.7.7.41). Genes: Cds2 (COCCOC_R05401, A0A7K8PRK0)
  a 1,2-diacyl-sn-glycero-3-phosphate + CTP + H(+) = a CDP-1,2-diacyl-sn-glycerol + diphosphate [RHEA:16229]
  1-octadecanoyl-2-(4Z,7Z,10Z,13Z,16Z,19Z-docosahexaenoyl)-sn-glycero-3-phosphate + CTP + H(+) = 1-octadecanoyl-2-(4Z,7Z,10Z,13Z,16Z,19Z-docosahexaenoyl)-sn-glycero-3-cytidine-5'-diphosphate + diphosphate [RHEA:45668]
  1,2-di-(5Z,8Z,11Z,14Z)-eicosatetraenoyl-sn-glycero-3-phosphate + CTP + H(+) = 1,2-di-(5Z,8Z,11Z,14Z-eicosatetraenoyl)-sn-glycero-3-cytidine-5'-diphosphate + diphosphate [RHEA:45656]
  1,2-di-(9Z-octadecenoyl)-sn-glycero-3-phosphate + CTP + H(+) = 1,2-di-(9Z-octadecenoyl)-sn-glycero-3-cytidine-5'-diphosphate + diphosphate [RHEA:45676]
  1-hexadecanoyl-2-(5Z,8Z,11Z,14Z-eicosatetraenoyl)-sn-glycero-3-phosphate + CTP + H(+) = 1-hexadecanoyl-2-(5Z,8Z,11Z,14Z-eicosatetraenoyl)-sn-glycero-3-cytidine-5'-diphosphate + diphosphate [RHEA:45652]
  1-octadecanoyl-2-(9Z-octadecenoyl)-sn-glycero-3-phosphate + CTP + H(+) = 1-octadecanoyl-2-(9Z-octadecenoyl)-sn-glycero-3-cytidine-5'-diphosphate + diphosphate [RHEA:45664]
  1-octadecanoyl-2-(9Z,12Z-octadecadienoyl)-sn-glycero-3-phosphate + CTP + H(+) = 1-octadecanoyl-2-(9Z,12Z-octadecadienoyl)-sn-glycero-3-cytidine-5'-diphosphate + diphosphate [RHEA:45660]
  1,2-di-(9Z,12Z-octadecadienoyl)-sn-glycero-3-phosphate + CTP + H(+) = 1,2-di-(9Z,12Z-octadecadienoyl)-sn-glycero-3-cytidine-5'-diphosphate + diphosphate [RHEA:45672]
  1-octadecanoyl-2-(5Z,8Z,11Z,14Z-eicosatetraenoyl)-sn-glycero-3-phosphate + CTP + H(+) = 1-octadecanoyl-2-(5Z,8Z,11Z,14Z-eicosatetraenoyl)-sn-glycero-3-cytidine-5'-diphosphate + diphosphate [RHEA:45648]
Step 3 of 3: phosphatidate cytidylyltransferase (EC 2.7.7.41). Genes: Cds1 (COCCOC_R09661, A0A7K8PDG5)
  a 1,2-diacyl-sn-glycero-3-phosphate + CTP + H(+) = a CDP-1,2-diacyl-sn-glycerol + diphosphate [RHEA:16229]
  1,2-di-(9Z-octadecenoyl)-sn-glycero-3-phosphate + CTP + H(+) = 1,2-di-(9Z-octadecenoyl)-sn-glycero-3-cytidine-5'-diphosphate + diphosphate [RHEA:45676]
  1-hexadecanoyl-2-(5Z,8Z,11Z,14Z-eicosatetraenoyl)-sn-glycero-3-phosphate + CTP + H(+) = 1-hexadecanoyl-2-(5Z,8Z,11Z,14Z-eicosatetraenoyl)-sn-glycero-3-cytidine-5'-diphosphate + diphosphate [RHEA:45652]
  1-octadecanoyl-2-(5Z,8Z,11Z,14Z-eicosatetraenoyl)-sn-glycero-3-phosphate + CTP + H(+) = 1-octadecanoyl-2-(5Z,8Z,11Z,14Z-eicosatetraenoyl)-sn-glycero-3-cytidine-5'-diphosphate + diphosphate [RHEA:45648]
  1-octadecanoyl-2-(9Z-octadecenoyl)-sn-glycero-3-phosphate + CTP + H(+) = 1-octadecanoyl-2-(9Z-octadecenoyl)-sn-glycero-3-cytidine-5'-diphosphate + diphosphate [RHEA:45664]
  1,2-di-(9Z,12Z-octadecadienoyl)-sn-glycero-3-phosphate + CTP + H(+) = 1,2-di-(9Z,12Z-octadecadienoyl)-sn-glycero-3-cytidine-5'-diphosphate + diphosphate [RHEA:45672]
  1-octadecanoyl-2-(4Z,7Z,10Z,13Z,16Z,19Z-docosahexaenoyl)-sn-glycero-3-phosphate + CTP + H(+) = 1-octadecanoyl-2-(4Z,7Z,10Z,13Z,16Z,19Z-docosahexaenoyl)-sn-glycero-3-cytidine-5'-diphosphate + diphosphate [RHEA:45668]
  1-octadecanoyl-2-(9Z,12Z-octadecadienoyl)-sn-glycero-3-phosphate + CTP + H(+) = 1-octadecanoyl-2-(9Z,12Z-octadecadienoyl)-sn-glycero-3-cytidine-5'-diphosphate + diphosphate [RHEA:45660]
  1,2-di-(5Z,8Z,11Z,14Z)-eicosatetraenoyl-sn-glycero-3-phosphate + CTP + H(+) = 1,2-di-(5Z,8Z,11Z,14Z-eicosatetraenoyl)-sn-glycero-3-cytidine-5'-diphosphate + diphosphate [RHEA:45656]

Not placed at a step:
Other members. Genes: Tamm41 (COCCOC_R14083, A0A7K8PAM0)
